Fatty acid biosynthesis - Macrococcus equipercicus
KEGG pathway mequ00061
Organism: Macrococcus equipercicus (Prokaryotes > Bacteria > Bacilli > Macrococcus)
The steps and any description are KEGG's general ones. This genome's genes are matched to them by orthology.
Class: Metabolism > Lipid metabolism

Fatty acid biosynthesis, elongation (module M00083, complete in this genome)
(1) Acetyl-[acyl-carrier protein] + Malonyl-[acyl-carrier protein] => Acetoacetyl-[acp]. Acetyl-[acyl-carrier protein] + Malonyl-[acyl-carrier protein] <=> Acetoacetyl-[acp] + CO2 + Acyl-carrier protein (R04355, EC 2.3.1.179). Catalysed by 3-oxoacyl-[acyl-carrier-protein] synthase II: fabF (KFV11_03535).
(2) Acetoacetyl-[acp] <=> (3R)-3-Hydroxybutanoyl-[acyl-carrier protein]. (3R)-3-Hydroxybutanoyl-[acyl-carrier protein] + NADP+ <=> Acetoacetyl-[acp] + NADPH + H+ (R04533, EC 1.1.1.100). Catalysed by 3-oxoacyl-[acyl-carrier protein] reductase: fabG (KFV11_04565), KFV11_04925, KFV11_02500.
(3) (3R)-3-Hydroxybutanoyl-[acyl-carrier protein] <=> But-2-enoyl-[acyl-carrier protein]. (3R)-3-Hydroxybutanoyl-[acyl-carrier protein] <=> But-2-enoyl-[acyl-carrier protein] + H2O (R04428, EC 4.2.1.59). Catalysed by 3-hydroxyacyl-[acyl-carrier-protein] dehydratase: fabZ (KFV11_09960).
(4) But-2-enoyl-[acyl-carrier protein] <=> Butyryl-[acp]. Butyryl-[acp] + NAD+ <=> But-2-enoyl-[acyl-carrier protein] + NADH + H+ (R04429, EC 1.3.1.9). Catalysed by enoyl-[acyl-carrier protein] reductase I: fabI (KFV11_03645). Alternatively: Butyryl-[acp] + NADP+ <=> But-2-enoyl-[acyl-carrier protein] + NADPH + H+ (R04430, EC 1.3.1.10). Catalysed by enoyl-[acyl-carrier protein] reductase I: fabI.
(5) Butyryl-[acp] + Malonyl-[acyl-carrier protein] => 3-Oxohexanoyl-[acp]. Butyryl-[acp] + Malonyl-[acyl-carrier protein] <=> 3-Oxohexanoyl-[acp] + CO2 + Acyl-carrier protein (R04952, EC 2.3.1.179). Catalysed by 3-oxoacyl-[acyl-carrier-protein] synthase II: fabF.
(6) 3-Oxohexanoyl-[acp] <=> (3R)-3-Hydroxyhexanoyl-[acyl-carrier protein]. (3R)-3-Hydroxyhexanoyl-[acyl-carrier protein] + NADP+ <=> 3-Oxohexanoyl-[acp] + NADPH + H+ (R04953, EC 1.1.1.100). Catalysed by 3-oxoacyl-[acyl-carrier protein] reductase: fabG, KFV11_04925, KFV11_02500.
(7) (3R)-3-Hydroxyhexanoyl-[acyl-carrier protein] <=> trans-Hex-2-enoyl-[acp]. (3R)-3-Hydroxyhexanoyl-[acyl-carrier protein] <=> trans-Hex-2-enoyl-[acp] + H2O (R04954, EC 4.2.1.59). Catalysed by 3-hydroxyacyl-[acyl-carrier-protein] dehydratase: fabZ.
(8) trans-Hex-2-enoyl-[acp] <=> Hexanoyl-[acp]. Hexanoyl-[acp] + NAD+ <=> trans-Hex-2-enoyl-[acp] + NADH + H+ (R04955, EC 1.3.1.9). Catalysed by enoyl-[acyl-carrier protein] reductase I: fabI. Alternatively: Hexanoyl-[acp] + NADP+ <=> trans-Hex-2-enoyl-[acp] + NADPH + H+ (R04956, EC 1.3.1.10). Catalysed by enoyl-[acyl-carrier protein] reductase I: fabI.
(9) Hexanoyl-[acp] + Malonyl-[acyl-carrier protein] => 3-Oxooctanoyl-[acp]. Hexanoyl-[acp] + Malonyl-[acyl-carrier protein] <=> 3-Oxooctanoyl-[acp] + CO2 + Acyl-carrier protein (R04957, EC 2.3.1.179). Catalysed by 3-oxoacyl-[acyl-carrier-protein] synthase II: fabF.
(10) 3-Oxooctanoyl-[acp] <=> (3R)-3-Hydroxyoctanoyl-[acyl-carrier protein]. (3R)-3-Hydroxyoctanoyl-[acyl-carrier protein] + NADP+ <=> 3-Oxooctanoyl-[acp] + NADPH + H+ (R04536, EC 1.1.1.100). Catalysed by 3-oxoacyl-[acyl-carrier protein] reductase: fabG, KFV11_04925, KFV11_02500.
(11) (3R)-3-Hydroxyoctanoyl-[acyl-carrier protein] <=> trans-Oct-2-enoyl-[acp]. (3R)-3-Hydroxyoctanoyl-[acyl-carrier protein] <=> trans-Oct-2-enoyl-[acp] + H2O (R04537, EC 4.2.1.59). Catalysed by 3-hydroxyacyl-[acyl-carrier-protein] dehydratase: fabZ.
(12) trans-Oct-2-enoyl-[acp] <=> Octanoyl-[acp]. Octanoyl-[acp] + NAD+ <=> trans-Oct-2-enoyl-[acp] + NADH + H+ (R04958, EC 1.3.1.9). Catalysed by enoyl-[acyl-carrier protein] reductase I: fabI. Alternatively: Octanoyl-[acp] + NADP+ <=> trans-Oct-2-enoyl-[acp] + NADPH + H+ (R04959, EC 1.3.1.10). Catalysed by enoyl-[acyl-carrier protein] reductase I: fabI.
(13) Octanoyl-[acp] + Malonyl-[acyl-carrier protein] => 3-Oxodecanoyl-[acp]. Octanoyl-[acp] + Malonyl-[acyl-carrier protein] <=> 3-Oxodecanoyl-[acp] + CO2 + Acyl-carrier protein (R04960, EC 2.3.1.179). Catalysed by 3-oxoacyl-[acyl-carrier-protein] synthase II: fabF.
(14) 3-Oxodecanoyl-[acp] <=> (3R)-3-Hydroxydecanoyl-[acyl-carrier protein]. (3R)-3-Hydroxydecanoyl-[acyl-carrier protein] + NADP+ <=> 3-Oxodecanoyl-[acp] + NADPH (R04534, EC 1.1.1.100). Catalysed by 3-oxoacyl-[acyl-carrier protein] reductase: fabG, KFV11_04925, KFV11_02500.
(15) (3R)-3-Hydroxydecanoyl-[acyl-carrier protein] <=> trans-Dec-2-enoyl-[acp]. (3R)-3-Hydroxydecanoyl-[acyl-carrier protein] <=> trans-Dec-2-enoyl-[acp] + H2O (R04535, EC 4.2.1.59). Catalysed by 3-hydroxyacyl-[acyl-carrier-protein] dehydratase: fabZ.
(16) trans-Dec-2-enoyl-[acp] <=> Decanoyl-[acp]. Decanoyl-[acp] + NAD+ <=> trans-Dec-2-enoyl-[acp] + NADH + H+ (R04961, EC 1.3.1.9). Catalysed by enoyl-[acyl-carrier protein] reductase I: fabI. Alternatively: Decanoyl-[acp] + NADP+ <=> trans-Dec-2-enoyl-[acp] + NADPH + H+ (R04962, EC 1.3.1.10). Catalysed by enoyl-[acyl-carrier protein] reductase I: fabI.
(17) Decanoyl-[acp] + Malonyl-[acyl-carrier protein] => 3-Oxododecanoyl-[acp]. Decanoyl-[acp] + Malonyl-[acyl-carrier protein] <=> 3-Oxododecanoyl-[acp] + CO2 + Acyl-carrier protein (R04963, EC 2.3.1.179). Catalysed by 3-oxoacyl-[acyl-carrier-protein] synthase II: fabF.
(18) 3-Oxododecanoyl-[acp] <=> (3R)-3-Hydroxydodecanoyl-[acyl-carrier protein]. (3R)-3-Hydroxydodecanoyl-[acyl-carrier protein] + NADP+ <=> 3-Oxododecanoyl-[acp] + NADPH + H+ (R04964, EC 1.1.1.100). Catalysed by 3-oxoacyl-[acyl-carrier protein] reductase: fabG, KFV11_04925, KFV11_02500.
(19) (3R)-3-Hydroxydodecanoyl-[acyl-carrier protein] <=> trans-Dodec-2-enoyl-[acp]. (3R)-3-Hydroxydodecanoyl-[acyl-carrier protein] <=> trans-Dodec-2-enoyl-[acp] + H2O (R04965, EC 4.2.1.59). Catalysed by 3-hydroxyacyl-[acyl-carrier-protein] dehydratase: fabZ.
(20) trans-Dodec-2-enoyl-[acp] <=> Dodecanoyl-[acyl-carrier protein]. Dodecanoyl-[acyl-carrier protein] + NAD+ <=> trans-Dodec-2-enoyl-[acp] + NADH + H+ (R04724, EC 1.3.1.9). Catalysed by enoyl-[acyl-carrier protein] reductase I: fabI. Alternatively: Dodecanoyl-[acyl-carrier protein] + NADP+ <=> trans-Dodec-2-enoyl-[acp] + NADPH + H+ (R04725, EC 1.3.1.10). Catalysed by enoyl-[acyl-carrier protein] reductase I: fabI.
(21) Dodecanoyl-[acyl-carrier protein] + Malonyl-[acyl-carrier protein] => 3-Oxotetradecanoyl-[acp]. Dodecanoyl-[acyl-carrier protein] + Malonyl-[acyl-carrier protein] <=> 3-Oxotetradecanoyl-[acp] + CO2 + Acyl-carrier protein (R04726, EC 2.3.1.179). Catalysed by 3-oxoacyl-[acyl-carrier-protein] synthase II: fabF.
(22) 3-Oxotetradecanoyl-[acp] <=> (3R)-3-Hydroxytetradecanoyl-[acyl-carrier protein]. (3R)-3-Hydroxytetradecanoyl-[acyl-carrier protein] + NADP+ <=> 3-Oxotetradecanoyl-[acp] + NADPH + H+ (R04566, EC 1.1.1.100). Catalysed by 3-oxoacyl-[acyl-carrier protein] reductase: fabG, KFV11_04925, KFV11_02500.
(23) (3R)-3-Hydroxytetradecanoyl-[acyl-carrier protein] <=> trans-Tetradec-2-enoyl-[acp]. (3R)-3-Hydroxytetradecanoyl-[acyl-carrier protein] <=> trans-Tetradec-2-enoyl-[acp] + H2O (R04568, EC 4.2.1.59). Catalysed by 3-hydroxyacyl-[acyl-carrier-protein] dehydratase: fabZ.
(24) trans-Tetradec-2-enoyl-[acp] <=> Tetradecanoyl-[acp]. Tetradecanoyl-[acp] + NAD+ <=> trans-Tetradec-2-enoyl-[acp] + NADH + H+ (R04966, EC 1.3.1.9). Catalysed by enoyl-[acyl-carrier protein] reductase I: fabI. Alternatively: Tetradecanoyl-[acp] + NADP+ <=> trans-Tetradec-2-enoyl-[acp] + NADPH + H+ (R04967, EC 1.3.1.10). Catalysed by enoyl-[acyl-carrier protein] reductase I: fabI.
(25) Tetradecanoyl-[acp] + Malonyl-[acyl-carrier protein] => 3-Oxohexadecanoyl-[acp]. Tetradecanoyl-[acp] + Malonyl-[acyl-carrier protein] <=> 3-Oxohexadecanoyl-[acp] + CO2 + Acyl-carrier protein (R04968, EC 2.3.1.179). Catalysed by 3-oxoacyl-[acyl-carrier-protein] synthase II: fabF.
(26) 3-Oxohexadecanoyl-[acp] <=> (3R)-3-Hydroxypalmitoyl-[acyl-carrier protein]. (3R)-3-Hydroxypalmitoyl-[acyl-carrier protein] + NADP+ <=> 3-Oxohexadecanoyl-[acp] + NADPH + H+ (R04543, EC 1.1.1.100). Catalysed by 3-oxoacyl-[acyl-carrier protein] reductase: fabG, KFV11_04925, KFV11_02500.
(27) (3R)-3-Hydroxypalmitoyl-[acyl-carrier protein] <=> trans-Hexadec-2-enoyl-[acp]. (3R)-3-Hydroxypalmitoyl-[acyl-carrier protein] <=> trans-Hexadec-2-enoyl-[acp] + H2O (R04544, EC 4.2.1.59). Catalysed by 3-hydroxyacyl-[acyl-carrier-protein] dehydratase: fabZ.
(28) trans-Hexadec-2-enoyl-[acp] <=> Hexadecanoyl-[acp]. Hexadecanoyl-[acp] + NAD+ <=> trans-Hexadec-2-enoyl-[acp] + NADH + H+ (R04969, EC 1.3.1.9). Catalysed by enoyl-[acyl-carrier protein] reductase I: fabI. Alternatively: Hexadecanoyl-[acp] + NADP+ <=> trans-Hexadec-2-enoyl-[acp] + NADPH + H+ (R04970, EC 1.3.1.10). Catalysed by enoyl-[acyl-carrier protein] reductase I: fabI.

Fatty acid biosynthesis, initiation (module M00082, complete in this genome)
(1) Acetyl-CoA <=> Malonyl-CoA. ATP + Acetyl-CoA + HCO3- <=> ADP + Orthophosphate + Malonyl-CoA (R00742, EC 6.4.1.2). Catalysed by acetyl-CoA carboxylase, biotin carboxylase subunit: KFV11_05765, accC (KFV11_06490); acetyl-CoA carboxylase carboxyl transferase subunit alpha: KFV11_07695; acetyl-CoA carboxylase carboxyl transferase subunit beta: KFV11_07700; acetyl-CoA carboxylase biotin carboxyl carrier protein: KFV11_05760, accB (KFV11_06495).
(2) Malonyl-CoA => Malonyl-[acyl-carrier protein]. Malonyl-CoA + Acyl-carrier protein <=> CoA + Malonyl-[acyl-carrier protein] (R01626, EC 2.3.1.39). Catalysed by [acyl-carrier-protein] S-malonyltransferase: fabD (KFV11_04560).
(3) From the substrate of step 1: Acetyl-CoA => Acetyl-[acyl-carrier protein]. Reaction R01624. No gene is listed for this step.
(4) Acetyl-[acyl-carrier protein] + Malonyl-[acyl-carrier protein] => Acetoacetyl-[acp]. Reaction R04355 (fabF), as in step 1 of module M00083.
* Alternative to steps 3-4: Acetyl-CoA + Malonyl-[acyl-carrier protein] => Acetoacetyl-[acp]. Acetyl-CoA + Malonyl-[acyl-carrier protein] <=> Acetoacetyl-[acp] + CoA + CO2 (R10707, EC 2.3.1.180). Catalysed by 3-oxoacyl-[acyl-carrier-protein] synthase III: KFV11_03530.

Further reactions
* Acyl-[acyl-carrier protein] + Malonyl-[acyl-carrier protein] => 3-Oxoacyl-[acyl-carrier protein]. Acyl-[acyl-carrier protein] + Malonyl-[acyl-carrier protein] <=> 3-Oxoacyl-[acyl-carrier protein] + CO2 + Acyl-carrier protein (R02768, EC 2.3.1.179). Catalysed by 3-oxoacyl-[acyl-carrier-protein] synthase II: fabF.
* 3-Oxoacyl-[acyl-carrier protein] <=> (3R)-3-Hydroxyacyl-[acyl-carrier protein]. (3R)-3-Hydroxyacyl-[acyl-carrier protein] + NADP+ <=> 3-Oxoacyl-[acyl-carrier protein] + NADPH + H+ (R02767, EC 1.1.1.100). Catalysed by 3-oxoacyl-[acyl-carrier protein] reductase: fabG, KFV11_04925, KFV11_02500.
* (3R)-3-Hydroxyacyl-[acyl-carrier protein] <=> trans-2,3-Dehydroacyl-[acyl-carrier protein]. (3R)-3-Hydroxyacyl-[acyl-carrier protein] <=> trans-2,3-Dehydroacyl-[acyl-carrier protein] + H2O (R10208, EC 4.2.1.59). Catalysed by 3-hydroxyacyl-[acyl-carrier-protein] dehydratase: fabZ.
* trans-2,3-Dehydroacyl-[acyl-carrier protein] <=> Acyl-[acyl-carrier protein]. Acyl-[acyl-carrier protein] + NAD+ <=> trans-2,3-Dehydroacyl-[acyl-carrier protein] + NADH + H+ (R01403, EC 1.3.1.9). Catalysed by enoyl-[acyl-carrier protein] reductase I: fabI.
* trans-2,3-Dehydroacyl-[acyl-carrier protein] <=> Acyl-[acyl-carrier protein]. Acyl-[acyl-carrier protein] + NADP+ <=> trans-2,3-Dehydroacyl-[acyl-carrier protein] + NADPH + H+ (R01404, EC 1.3.1.10). Catalysed by enoyl-[acyl-carrier protein] reductase I: fabI.
* Hexadecanoyl-[acp] + Malonyl-[acyl-carrier protein] => 3-Oxostearoyl-[acp]. Hexadecanoyl-[acp] + Malonyl-[acyl-carrier protein] <=> 3-Oxostearoyl-[acp] + Acyl-carrier protein + CO2 (R07762, EC 2.3.1.179). Catalysed by 3-oxoacyl-[acyl-carrier-protein] synthase II: fabF.
* 3-Oxostearoyl-[acp] <=> (3R)-3-Hydroxyoctadecanoyl-[acyl-carrier protein]. 3-Oxostearoyl-[acp] + NADPH + H+ <=> (3R)-3-Hydroxyoctadecanoyl-[acyl-carrier protein] + NADP+ (R07763, EC 1.1.1.100). Catalysed by 3-oxoacyl-[acyl-carrier protein] reductase: fabG, KFV11_04925, KFV11_02500.
* (3R)-3-Hydroxyoctadecanoyl-[acyl-carrier protein] <=> (2E)-Octadecenoyl-[acp]. (3R)-3-Hydroxyoctadecanoyl-[acyl-carrier protein] <=> (2E)-Octadecenoyl-[acp] + H2O (R07764, EC 2.3.1.-, 4.2.1.-). Catalysed by 3-hydroxyacyl-[acyl-carrier-protein] dehydratase: fabZ.
* (2E)-Octadecenoyl-[acp] <=> Octadecanoyl-[acyl-carrier protein]. (2E)-Octadecenoyl-[acp] + NADH + H+ <=> Octadecanoyl-[acyl-carrier protein] + NAD+ (R07765, EC 1.3.1.9). Catalysed by enoyl-[acyl-carrier protein] reductase I: fabI.

Compounds on the reference map, across all species
Acetyl-CoA; Malonyl-CoA; Palmitoyl-CoA; Acyl-[acyl-carrier protein]; Acyl-carrier protein; Hexadecanoic acid; Malonate; Long-chain fatty acid; 3-Oxoacyl-[acyl-carrier protein]; trans-2,3-Dehydroacyl-[acyl-carrier protein]; (9Z)-Octadecenoic acid; Oleoyl-[acyl-carrier protein]; Malonyl-[acyl-carrier protein]; (3R)-3-Hydroxyacyl-[acyl-carrier protein]; Octadecanoic acid; Decanoic acid; Dodecanoic acid; Long-chain acyl-CoA; Acetyl-[acyl-carrier protein]; Octadecanoyl-[acyl-carrier protein]; cis-Dec-3-enoyl-[acp]; But-2-enoyl-[acyl-carrier protein]; (3R)-3-Hydroxybutanoyl-[acyl-carrier protein]; (3R)-3-Hydroxydecanoyl-[acyl-carrier protein]; (3R)-3-Hydroxyoctanoyl-[acyl-carrier protein]; (3R)-3-Hydroxypalmitoyl-[acyl-carrier protein]; (3R)-3-Hydroxytetradecanoyl-[acyl-carrier protein]; Dodecanoyl-[acyl-carrier protein]; Acetoacetyl-[acp]; Butyryl-[acp]; 3-Oxohexanoyl-[acp]; (3R)-3-Hydroxyhexanoyl-[acyl-carrier protein]; trans-Hex-2-enoyl-[acp]; Hexanoyl-[acp]; 3-Oxooctanoyl-[acp]; trans-Oct-2-enoyl-[acp]; Octanoyl-[acp]; 3-Oxodecanoyl-[acp]; trans-Dec-2-enoyl-[acp]; Decanoyl-[acp]; 3-Oxododecanoyl-[acp]; (3R)-3-Hydroxydodecanoyl-[acyl-carrier protein]; trans-Dodec-2-enoyl-[acp]; 3-Oxotetradecanoyl-[acp]; trans-Tetradec-2-enoyl-[acp]; Tetradecanoyl-[acp]; 3-Oxohexadecanoyl-[acp]; trans-Hexadec-2-enoyl-[acp]; Hexadecanoyl-[acp]; Octanoic acid; Tetradecanoic acid; (9Z)-Hexadecenoic acid; 3-Oxostearoyl-[acp]; (3R)-3-Hydroxyoctadecanoyl-[acyl-carrier protein]; (2E)-Octadecenoyl-[acp]; Hexadecenoyl-[acyl-carrier protein]; Long-chain acyl-[acyl-carrier protein]; n-7 Unsaturated acyl-[acyl-carrier protein]

Modules complete in this genome
* Fatty acid biosynthesis, initiation (M00082)
* Fatty acid biosynthesis, elongation (M00083)

Related pathways
* Citrate cycle (TCA cycle); Fatty acid degradation; beta-Alanine metabolism; Glycerolipid metabolism; Glycerophospholipid metabolism; Pyruvate metabolism; Lipoic acid metabolism
